MapMan bin: Amino acid metabolism > biosynthesis > shikimate family > phenylalanine and tyrosine > arogenate dehydrogenase (ADH)
Species: Daucus carota
Database: MapMan bin assignment (PLAZA 5.0)
Identifier: 4.1.5.2.3
Parent bin: Amino acid metabolism > biosynthesis > shikimate family > phenylalanine and tyrosine

Genes assigned to this bin (1):
- DCAR_014910
